Organism: Thermoanaerobacterium thermosaccharolyticum DSM 571. Proteins placed by automatic annotation (unreviewed entries).

Member: 6-carboxytetrahydropterin synthase (EC 4.1.2.50). Genes: Tthe_0384 (D9TRD3)
  7,8-dihydroneopterin 3'-triphosphate + H2O = 6-carboxy-5,6,7,8-tetrahydropterin + triphosphate + acetaldehyde + 2 H(+) [RHEA:27966]

Pathway: 7-cyano-7-deazaguanine biosynthesis (purine metabolism) in Thermoanaerobacterium thermosaccharolyticum DSM 571.
